Chromatin organisation > nucleosome remodeling > other chromatin remodeling activities > Rad5/16-like group > chromatin remodeling factor (Rad5-like)
Micromonas commoda, MapMan bin assignment (PLAZA 5.0)

Identifier: 12.4.8.3.2
Parent bin: Chromatin organisation > nucleosome remodeling > other chromatin remodeling activities > Rad5/16-like group

Genes assigned to this bin (1):
- MCO07G278
